Histidine metabolism - Athalia rosae (coleseed sawfly)
KEGG pathway aroa00340
Organism: Athalia rosae (coleseed sawfly) (Eukaryotes > Animals > Insects > Hymenoptera)
Derived from the reference map by orthology, which does not show that the pathway is active here.
Class: Metabolism > Amino acid metabolism

## Reactions
* Imidazole-4-acetaldehyde => Imidazole-4-acetate. Imidazole-4-acetaldehyde + NAD+ + H2O <=> Imidazole-4-acetate + NADH + H+ (R04065, EC 1.2.1.3). Catalysed by aldehyde dehydrogenase (NAD+): Aldh (105687801), 105690384; aldehyde dehydrogenase family 7 member A1: Aldh7A1 (105686414).
* Carnosine => L-Histidine. Carnosine + H2O <=> beta-Alanine + L-Histidine (R01166, EC 3.4.13.18). Catalysed by cytosolic nonspecific dipeptidase: Cndp2 (105686542).
* L-Histidine => Histamine. L-Histidine <=> Histamine + CO2 (R01167, EC 4.1.1.22). Catalysed by histidine decarboxylase: Hdc (105691189).
* N-Methylhistamine => Methylimidazole acetaldehyde. N-Methylhistamine + H2O + Oxygen <=> Methylimidazole acetaldehyde + Ammonia + Hydrogen peroxide (R04674, EC 1.4.3.4). Catalysed by monoamine oxidase: 105689232.
* Methylimidazole acetaldehyde => Methylimidazoleacetic acid. Methylimidazole acetaldehyde + NAD+ + H2O <=> Methylimidazoleacetic acid + NADH + H+ (R04996, EC 1.2.1.5). Catalysed by aldehyde dehydrogenase (NAD(P)+): 105687538, Aldh-III (105687539).
* Carnosine => beta-Alanyl-N(pi)-methyl-L-histidine. S-Adenosyl-L-methionine + Carnosine <=> S-Adenosyl-L-homocysteine + beta-Alanyl-N(pi)-methyl-L-histidine (R02144, EC 2.1.1.22). Catalysed by carnosine N-methyltransferase: 105684320.
